Pathway: Amino sugar and nucleotide sugar metabolism - Xanthomonas arboricola
KEGG pathway xar00520
Organism: Xanthomonas arboricola (Prokaryotes > Bacteria > other Gammaproteobacteria > Xanthomonas)
Genes are placed on KEGG's reference pathway by orthology. The organism may not use every step.
Class: Metabolism > Glycan biosynthesis and metabolism

[UDP-MurNAc biosynthesis, Fru-6P => UDP-MurNAc (module M00995, complete in this genome)]
Step 1: D-Fructose 6-phosphate => D-Glucosamine 6-phosphate. L-Glutamine + D-Fructose 6-phosphate <=> L-Glutamate + D-Glucosamine 6-phosphate (R00768, EC 2.6.1.16). Catalysed by glutamine---fructose-6-phosphate transaminase (isomerizing): XB05_20205, XB05_12995.
Step 2: D-Glucosamine 6-phosphate <=> alpha-D-Glucosamine 1-phosphate. alpha-D-Glucosamine 1-phosphate <=> D-Glucosamine 6-phosphate (R02060, EC 5.4.2.10). Catalysed by phosphoglucosamine mutase: glmM (XB05_08255).
Step 3: alpha-D-Glucosamine 1-phosphate => N-Acetyl-alpha-D-glucosamine 1-phosphate. Acetyl-CoA + alpha-D-Glucosamine 1-phosphate <=> CoA + N-Acetyl-alpha-D-glucosamine 1-phosphate (R05332, EC 2.3.1.157). Catalysed by bifunctional UDP-N-acetylglucosamine pyrophosphorylase / glucosamine-1-phosphate N-acetyltransferase: glmU (XB05_13035).
Step 4: N-Acetyl-alpha-D-glucosamine 1-phosphate => UDP-N-acetyl-alpha-D-glucosamine. UTP + N-Acetyl-alpha-D-glucosamine 1-phosphate <=> Diphosphate + UDP-N-acetyl-alpha-D-glucosamine (R00416, EC 2.7.7.23). Catalysed by bifunctional UDP-N-acetylglucosamine pyrophosphorylase / glucosamine-1-phosphate N-acetyltransferase: glmU.
Step 5: UDP-N-acetyl-alpha-D-glucosamine => UDP-N-acetyl-3-(1-carboxyvinyl)-D-glucosamine. Phosphoenolpyruvate + UDP-N-acetyl-alpha-D-glucosamine <=> UDP-N-acetyl-3-(1-carboxyvinyl)-D-glucosamine + Orthophosphate (R00660, EC 2.5.1.7). Catalysed by UDP-N-acetylglucosamine 1-carboxyvinyltransferase: XB05_09565.
Step 6: UDP-N-acetyl-3-(1-carboxyvinyl)-D-glucosamine => UDP-N-acetylmuramate. UDP-N-acetylmuramate + NAD+ <=> UDP-N-acetyl-3-(1-carboxyvinyl)-D-glucosamine + NADH + H+ (R03191, EC 1.3.1.98). Catalysed by UDP-N-acetylmuramate dehydrogenase: XB05_04075. Alternatively: UDP-N-acetylmuramate + NADP+ <=> UDP-N-acetyl-3-(1-carboxyvinyl)-D-glucosamine + NADPH + H+ (R03192, EC 1.3.1.98). Catalysed by UDP-N-acetylmuramate dehydrogenase: XB05_04075.

[UDP-MurNAc biosynthesis, anhMurNAc => UDP-MurNAc (module M00996, complete in this genome)]
Step 1: 1,6-Anhydro-N-acetyl-beta-muramate => N-Acetylmuramic acid 6-phosphate. ATP + 1,6-Anhydro-N-acetyl-beta-muramate + H2O <=> ADP + N-Acetylmuramic acid 6-phosphate (R12755, EC 2.7.1.170). Catalysed by anhydro-N-acetylmuramic acid kinase: XB05_14450.
Step 2: N-Acetylmuramic acid 6-phosphate => N-Acetylmuramate. N-Acetylmuramic acid 6-phosphate + H2O <=> N-Acetylmuramate + Orthophosphate (R11785, EC 3.1.3.105). Catalysed by N-acetyl-D-muramate 6-phosphate phosphatase: XB05_06920.
Step 3: N-Acetylmuramate => N-Acetylmuramic acid alpha-1-phosphate. N-Acetylmuramate + ATP <=> N-Acetylmuramic acid alpha-1-phosphate + ADP (R11024, EC 2.7.1.221). Catalysed by N-acetylmuramate 1-kinase: XB05_09510.
Step 4: N-Acetylmuramic acid alpha-1-phosphate => UDP-N-acetylmuramate. N-Acetylmuramic acid alpha-1-phosphate + UTP <=> UDP-N-acetylmuramate + Diphosphate (R11025, EC 2.7.7.99). Catalysed by N-acetyl-alpha-D-muramate 1-phosphate uridylyltransferase: XB05_09515.

[UDP-Glc biosynthesis, Glc => UDP-Glc (module M00549, complete in this genome)]
Step 1: alpha-D-Glucose => alpha-D-Glucose 6-phosphate. ATP + alpha-D-Glucose <=> ADP + alpha-D-Glucose 6-phosphate (R01786, EC 2.7.1.2). Catalysed by glucokinase: XB05_06005, XB05_10020, XB05_10300.
Step 2: alpha-D-Glucose 6-phosphate <=> D-Glucose 1-phosphate. D-Glucose 1-phosphate <=> alpha-D-Glucose 6-phosphate (R00959, EC 5.4.2.2). Catalysed by phosphomannomutase / phosphoglucomutase: XB05_12715, XB05_14520.
Step 3: D-Glucose 1-phosphate <=> UDP-glucose. UTP + D-Glucose 1-phosphate <=> Diphosphate + UDP-glucose (R00289, EC 2.7.7.9). Catalysed by UTP--glucose-1-phosphate uridylyltransferase: XB05_06530.

[GDP-Man biosynthesis, Fru-6P => GDP-Man (module M01000, complete in this genome)]
Step 1: D-Fructose 6-phosphate <=> D-Mannose 6-phosphate. D-Mannose 6-phosphate <=> D-Fructose 6-phosphate (R00772, EC 5.3.1.8). Catalysed by mannose-1-phosphate guanylyltransferase / mannose-6-phosphate isomerase: cpsB (XB05_12720).
Step 2: D-Mannose 6-phosphate <=> D-Mannose 1-phosphate (R01818, EC 5.4.2.8). Catalysed by phosphomannomutase / phosphoglucomutase: XB05_12715, XB05_14520.
Step 3: D-Mannose 1-phosphate <=> GDP-mannose. GTP + D-Mannose 1-phosphate <=> Diphosphate + GDP-mannose (R00885, EC 2.7.7.13). Catalysed by mannose-1-phosphate guanylyltransferase / mannose-6-phosphate isomerase: cpsB.

[UDP-GlcA/GalA biosynthesis, UDP-Glc => UDP-GlcA => UDP-GalA (module M00999, complete in this genome)]
Step 1: UDP-glucose => UDP-glucuronate. UDP-glucose + H2O + 2 NAD+ <=> UDP-glucuronate + 2 NADH + 2 H+ (R00286, EC 1.1.1.22). Catalysed by UDPglucose 6-dehydrogenase: XB05_02860.
Step 2: UDP-glucuronate <=> UDP-D-galacturonate (R01385, EC 5.1.3.6). Catalysed by UDP-glucuronate 4-epimerase: XB05_14500.

[Further reactions]
  N-Acetyl-D-glucosamine 6-phosphate => D-Glucosamine 6-phosphate. N-Acetyl-D-glucosamine 6-phosphate + H2O <=> D-Glucosamine 6-phosphate + Acetate (R02059, EC 3.5.1.25). Catalysed by N-acetylglucosamine-6-phosphate deacetylase: XB05_20200.
  N-Acetyl-D-glucosamine => N-Acetyl-alpha-D-glucosamine 1-phosphate. N-Acetyl-D-glucosamine + ATP <=> N-Acetyl-alpha-D-glucosamine 1-phosphate + ADP (R08968, EC 2.7.1.162, 2.7.1.-). Catalysed by N-acetylmuramate 1-kinase: XB05_09510.
  Chitobiose => N-Acetyl-D-glucosamine. Chitobiose + H2O <=> 2 N-Acetyl-D-glucosamine (R00022, EC 3.2.1.52). Catalysed by beta-N-acetylhexosaminidase: XB05_01630; hexosaminidase: XB05_10040.
  alpha-D-Glucose 6-phosphate <=> beta-D-Fructose 6-phosphate (R02740, EC 5.3.1.9). Catalysed by glucose-6-phosphate isomerase: XB05_04000.
  alpha-D-Glucose 6-phosphate <=> D-Fructose 6-phosphate (R13199, EC 5.3.1.9). Catalysed by glucose-6-phosphate isomerase: XB05_04000.
  1,4-beta-D-Xylan => D-Xylose. D-Xylose + 1,4-beta-D-Xylan <=> 1,4-beta-D-Xylan + H2O (R01433, EC 3.2.1.37). Catalysed by xylan 1,4-beta-xylosidase: XB05_16040, XB05_01150, XB05_15385, XB05_15840, XB05_08660.
  Arabinan => L-Arabinose. Arabinan + H2O <=> Arabinan + L-Arabinose (R01762, EC 3.2.1.55). Catalysed by alpha-L-arabinofuranosidase: XB05_01225.
  D-Mannose => D-Mannose 6-phosphate. Protein N(pi)-phospho-L-histidine + D-Mannose <=> Protein histidine + D-Mannose 6-phosphate (R02630, EC 2.7.1.191). Catalysed by mannose PTS system EIIA component: XB05_09630.
  D-Fructose => D-Fructose 6-phosphate. ATP + D-Fructose <=> ADP + D-Fructose 6-phosphate (R00760, EC 2.7.1.4). Catalysed by fructokinase: XB05_02895.

[Other genes on the map]
  XB05_05865: UDP-N-acetyl-D-galactosamine dehydrogenase [K02474; EC 1.1.1.136, 1.1.1.-]

[Modules complete in this genome]
  UDP-Glc biosynthesis, Glc => UDP-Glc (M00549)
  UDP-GlcNAc biosynthesis, prokaryotes, Fru-6P => UDP-GlcNAc (M00909)
  UDP-MurNAc biosynthesis, Fru-6P => UDP-MurNAc (M00995)
  UDP-GlcA/GalA biosynthesis, UDP-Glc => UDP-GlcA => UDP-GalA (M00999)
  UDP-MurNAc biosynthesis, anhMurNAc => UDP-MurNAc (M00996)
  GDP-Man biosynthesis, Fru-6P => GDP-Man (M01000)
